# Pantothenate and CoA biosynthesis - Ipomoea nil (Japanese morning glory)
KEGG pathway ini00770
Organism: Ipomoea nil (Japanese morning glory) (Eukaryotes > Plants > Eudicots > Morning-glory family)
Derived from the reference map by orthology, which does not show that the pathway is active here.
Class: Metabolism > Metabolism of cofactors and vitamins

[Coenzyme A biosynthesis, pantothenate => CoA (module M00120, complete in this genome)]
Step 1: Pantothenate => D-4'-Phosphopantothenate. ATP + Pantothenate <=> ADP + D-4'-Phosphopantothenate (R03018, EC 2.7.1.33). Catalysed by type II pantothenate kinase: 109166822, 109159902.
Step 2: D-4'-Phosphopantothenate => (R)-4'-Phosphopantothenoyl-L-cysteine. ATP + D-4'-Phosphopantothenate + L-Cysteine <=> AMP + Diphosphate + (R)-4'-Phosphopantothenoyl-L-cysteine (R04230, EC 6.3.2.51). Catalysed by phosphopantothenate---cysteine ligase (ATP): 109151330.
Step 3: (R)-4'-Phosphopantothenoyl-L-cysteine => Pantetheine 4'-phosphate. (R)-4'-Phosphopantothenoyl-L-cysteine <=> Pantetheine 4'-phosphate + CO2 (R03269, EC 4.1.1.36). Catalysed by phosphopantothenoylcysteine decarboxylase: 109152417.
Step 4: Pantetheine 4'-phosphate <=> Dephospho-CoA. ATP + Pantetheine 4'-phosphate <=> Diphosphate + Dephospho-CoA (R03035, EC 2.7.7.3). Catalysed by pantetheine-phosphate adenylyltransferase: 109177623.
Step 5: Dephospho-CoA => CoA. ATP + Dephospho-CoA <=> ADP + CoA (R00130, EC 2.7.1.24). Catalysed by dephospho-CoA kinase: 109191210.

[Pyrimidine degradation, uracil => beta-alanine, thymine => 3-aminoisobutanoate (module M00046, complete in this genome)]
Step 1: Uracil <=> 5,6-Dihydrouracil. 5,6-Dihydrouracil + NADP+ <=> Uracil + NADPH + H+ (R00978, EC 1.3.1.2). Catalysed by dihydropyrimidine dehydrogenase (NADP+): 109147604, 109157123.
Step 2: 5,6-Dihydrouracil => 3-Ureidopropionate. 5,6-Dihydrouracil + H2O <=> 3-Ureidopropionate (R02269, EC 3.5.2.2). Catalysed by dihydropyrimidinase: 109152379.
Step 3: 3-Ureidopropionate => beta-Alanine. 3-Ureidopropionate + H2O <=> beta-Alanine + CO2 + Ammonia (R00905, EC 3.5.1.6). Catalysed by beta-ureidopropionase: 109165055.
Step 4: New starting compound: Thymine => (R)-5,6-Dihydrothymine. (R)-5,6-Dihydrothymine + NADP+ <=> Thymine + NADPH + H+ (R01415, EC 1.3.1.2). Catalysed by dihydropyrimidine dehydrogenase (NADP+): 109147604, 109157123.
Step 5: (R)-5,6-Dihydrothymine => (R)-3-Ureidoisobutyrate. (R)-5,6-Dihydrothymine + H2O <=> (R)-3-Ureidoisobutyrate (R03055, EC 3.5.2.2). Catalysed by dihydropyrimidinase: 109152379.
Step 6: (R)-3-Ureidoisobutyrate => (R)-3-Amino-2-methylpropanoate. (R)-3-Ureidoisobutyrate + H2O <=> (R)-3-Amino-2-methylpropanoate + CO2 + Ammonia (R04666, EC 3.5.1.6). Catalysed by beta-ureidopropionase: 109165055.

[Pantothenate biosynthesis, 2-oxoisovalerate/spermine => pantothenate (module M00913, partly present)]
Step 1: 3-Methyl-2-oxobutanoic acid => 2-Dehydropantoate. 5,10-Methylenetetrahydrofolate + 3-Methyl-2-oxobutanoic acid + H2O <=> Tetrahydrofolate + 2-Dehydropantoate (R01226, EC 2.1.2.11). Catalysed by 3-methyl-2-oxobutanoate hydroxymethyltransferase: 109181856, 109181222, 109172600.
Step 2: 2-Dehydropantoate <=> (R)-Pantoate. Reaction R02472. No gene is listed for this step.
Step 3: New starting compound: Spermine => 3-Aminopropanal. Spermine + Oxygen + H2O <=> Spermidine + 3-Aminopropanal + Hydrogen peroxide (R09076, EC 1.5.3.17). Catalysed by polyamine oxidase: 109187541, 109172637, 109167577.
Step 4: 3-Aminopropanal => beta-Alanine. 3-Aminopropanal + NAD+ + H2O <=> beta-Alanine + NADH + H+ (R00904, EC 1.2.1.3). Catalysed by aldehyde dehydrogenase (NAD+): 109171964, 109154542, 109190761, 109191192, 109177947.
Step 5: (R)-Pantoate + beta-Alanine => Pantothenate. ATP + (R)-Pantoate + beta-Alanine <=> AMP + Diphosphate + Pantothenate (R02473, EC 6.3.2.1). Catalysed by pantoate--beta-alanine ligase: 109182761.

[Further reactions]
* L-Valine <=> 3-Methyl-2-oxobutanoic acid. L-Valine + 2-Oxoglutarate <=> 3-Methyl-2-oxobutanoic acid + L-Glutamate (R01214, EC 2.6.1.42). Catalysed by branched-chain amino acid aminotransferase: 109168564, 109149317, 109169708, 109177794.
* Pantetheine 4'-phosphate <=> Dephospho-CoA. Dephospho-CoA + H2O <=> Pantetheine 4'-phosphate + AMP (R03036, EC 3.6.1.9). Catalysed by ectonucleotide pyrophosphatase/phosphodiesterase family member 1/3: 109186768.
* CoA + Apo-[acyl-carrier protein] => Acyl-carrier protein + Adenosine 3',5'-bisphosphate. CoA + Apo-[acyl-carrier protein] <=> Adenosine 3',5'-bisphosphate + Acyl-carrier protein (R01625, EC 2.7.8.-). Catalysed by 4'-phosphopantetheinyl transferase: 109161070, 109176884.
* Pyruvate => (S)-2-Acetolactate. (S)-2-Acetolactate + CO2 <=> 2 Pyruvate (R00226, EC 2.2.1.6). Catalysed by acetolactate synthase I/II/III large subunit: 109179860, 109150574; acetolactate synthase I/III small subunit: 109187881, 109157379, 109170273.
* (S)-2-Acetolactate => (R)-2,3-Dihydroxy-3-methylbutanoate. (R)-2,3-Dihydroxy-3-methylbutanoate + NADP+ <=> (S)-2-Acetolactate + NADPH + H+ (R04439, EC 1.1.1.86). Catalysed by ketol-acid reductoisomerase: 109167966, 109187781.
* (R)-2,3-Dihydroxy-3-methylbutanoate => 3-Methyl-2-oxobutanoic acid. (R)-2,3-Dihydroxy-3-methylbutanoate <=> 3-Methyl-2-oxobutanoic acid + H2O (R04441, EC 4.2.1.9). Catalysed by dihydroxy-acid dehydratase: 109161947.
* Pantetheine => Pantetheine 4'-phosphate. ATP + Pantetheine <=> ADP + Pantetheine 4'-phosphate (R02971, EC 2.7.1.33). Catalysed by type II pantothenate kinase: 109166822, 109159902.
* N-((R)-Pantothenoyl)-L-cysteine => (R)-4'-Phosphopantothenoyl-L-cysteine. ATP + N-((R)-Pantothenoyl)-L-cysteine <=> ADP + (R)-4'-Phosphopantothenoyl-L-cysteine (R04391, EC 2.7.1.33). Catalysed by type II pantothenate kinase: 109166822, 109159902.

[Modules complete in this genome]
* Valine/isoleucine biosynthesis, pyruvate => valine / 2-oxobutanoate => isoleucine (M00019)
* Pyrimidine degradation, uracil => beta-alanine, thymine => 3-aminoisobutanoate (M00046)
* Coenzyme A biosynthesis, pantothenate => CoA (M00120)
